A KEGG organism pathway
Organism: Pseudonaja textilis (eastern brown snake) (Eukaryotes > Animals > Reptiles > Squamata)
Genes are placed on KEGG's reference pathway by orthology. The organism may not use every step.

Genes:
* CFTR (113444417): cystic fibrosis transmembrane conductance regulator [K05031; EC 5.6.1.6]
* ABCC8 (113440277): ATP-binding cassette subfamily C (CFTR/MRP) member 8 [K05032]
* ABCC9 (113441885): ATP-binding cassette subfamily C (CFTR/MRP) member 9 [K05033]
* ABCA1 (113448022): ATP-binding cassette, subfamily A (ABC1), member 1 [K05641]
* ABCA2 (113443858): ATP-binding cassette sub-family A member 2 isoform X1 [K05642]
* ABCA3 (113438691): ATP-binding cassette, subfamily A (ABC1), member 3 [K05643]
* ABCA4 (113435976): ATP-binding cassette, subfamily A (ABC1), member 4 [K05644]
* ABCA12 (113440987): ATP-binding cassette, subfamily A (ABC1), member 12 [K05646]
* 113436984: ATP-binding cassette, subfamily A (ABC1), member 5 [K05648]
* ABCA5 (113436985): ATP-binding cassette, subfamily A (ABC1), member 5 [K05648]
* TAP1 (113451019): ATP-binding cassette, subfamily B (MDR/TAP), member 2 [K05653; EC 7.4.2.14]
* TAP2 (113451016): ATP-binding cassette, subfamily B (MDR/TAP), member 3 [K05654; EC 7.4.2.14]
* ABCB9 (113448692): ATP-binding cassette sub-family B member 9 [K05656]
* ABCB10 (113439344): ATP-binding cassette, subfamily B (MDR/TAP), member 10 [K05657]
* ABCB1 (113446443): ATP-binding cassette, subfamily B (MDR/TAP), member 4 [K05659; EC 7.6.2.2]
* ABCB5 (113440058): ATP-binding cassette, subfamily B (MDR/TAP), member 5 [K05660]
* ABCB6 (113441168): ATP-binding cassette, subfamily B (MDR/TAP), member 6 [K05661]
* ABCB7 (113437908): ATP-binding cassette, subfamily B (MDR/TAP), member 7 [K05662]
* ABCB11 (113434190): ATP-binding cassette, subfamily B (MDR/TAP), member 11 [K05664]
* 113438871: ATP-binding cassette, subfamily C (CFTR/MRP), member 1 [K05665; EC 7.6.2.3]
* ABCC2 (113436705): ATP-binding cassette, subfamily C (CFTR/MRP), member 2 [K05666]
* ABCC3 (113437096): ATP-binding cassette, subfamily C (CFTR/MRP), member 3 [K05667]
* ABCC5 (113450523): ATP-binding cassette, subfamily C (CFTR/MRP), member 5 [K05668]
* ABCC6 (113438743): ATP-binding cassette, subfamily C (CFTR/MRP), member 6 [K05669]
* 113445008: ATP-binding cassette, subfamily C (CFTR/MRP), member 12 [K05672]
* ABCC4 (113441390): ATP-binding cassette, subfamily C (CFTR/MRP), member 4 [K05673]
* ABCC10 (113433145): ATP-binding cassette, subfamily C (CFTR/MRP), member 10 [K05674]
* ABCD1 (113443411): ATP-binding cassette, subfamily D (ALD), member 1 [K05675; EC 7.6.2.4]
* ABCD2 (113450072): ATP-binding cassette, subfamily D (ALD), member 2 [K05676; EC 7.6.2.4]
* ABCD3 (113436127): ATP-binding cassette, subfamily D (ALD), member 3 [K05677; EC 7.6.2.4]
* ABCD4 (113443449): ATP-binding cassette, subfamily D (ALD), member 4 [K05678; EC 7.6.2.8]
* ABCG1 (113444740): ATP-binding cassette, subfamily G (WHITE), member 1 [K05679]
* ABCG4 (113441811): ATP-binding cassette, subfamily G (WHITE), member 4 [K05680]
* 113434856: ATP-binding cassette sub-family G member 2-like [K05681]
* 113434862: ATP-binding cassette sub-family G member 2-like [K05681]

The pathway described above: ABC transporters - Pseudonaja textilis (eastern brown snake)
KEGG pathway ptex02010
Class: Environmental Information Processing > Membrane transport

The ATP-binding cassette (ABC) transporters form one of the largest known protein families, and are widespread in bacteria, archaea, and eukaryotes. They couple ATP hydrolysis to active transport of a wide variety of substrates such as ions, sugars, lipids, sterols, peptides, proteins, and drugs. The structure of a prokaryotic ABC transporter usually consists of three components; typically two integral membrane proteins each having six transmembrane segments, two peripheral proteins that bind and hydrolyze ATP, and a periplasmic (or lipoprotein) substrate-binding protein. Many of the genes for the three components form operons as in fact observed in many bacterial and archaeal genomes. On the other hand, in a typical eukaryotic ABC transporter, the membrane spanning protein and the ATP-binding protein are fused, forming a multi-domain protein with the membrane-spanning domain (MSD) and the nucleotide-binding domain (NBD).
